A KEGG organism pathway
Organism: Panacibacter ginsenosidivorans (Prokaryotes > Bacteria > Bacteroidota > Panacibacter)
Projected from a reference pathway through KEGG orthologs, so not all of it need apply to this organism.

[Reaction sequence 1]
1) L-Methionine => S-Adenosyl-L-methionine. Orthophosphate + Diphosphate + S-Adenosyl-L-methionine <=> ATP + L-Methionine + H2O (R00177, EC 2.5.1.6). Catalysed by S-adenosylmethionine synthetase: FRZ67_17715.
2) S-Adenosyl-L-methionine => S-Adenosyl-L-homocysteine. S-Adenosyl-L-methionine + DNA cytosine <=> S-Adenosyl-L-homocysteine + 5-Methylcytosine in DNA (R04858, EC 2.1.1.37). Catalysed by DNA (cytosine-5)-methyltransferase 1: dcm (FRZ67_11200).
3) S-Adenosyl-L-homocysteine => L-Homocysteine. S-Adenosyl-L-homocysteine + H2O <=> Adenosine + L-Homocysteine (R00192, EC 3.13.2.1). Catalysed by adenosylhomocysteinase: FRZ67_02760.
4) L-Serine + L-Homocysteine => L-Cystathionine. L-Serine + L-Homocysteine <=> L-Cystathionine + H2O (R01290, EC 4.2.1.22). Catalysed by cystathionine beta-synthase: FRZ67_20485.

[Reaction sequence 2]
1) L-Serine <=> O-Acetyl-L-serine. L-Serine + Acetyl-CoA <=> O-Acetyl-L-serine + CoA (R00586, EC 2.3.1.30). Catalysed by serine O-acetyltransferase: FRZ67_06350, FRZ67_15075.
2) O-Acetyl-L-serine + Hydrogen sulfide => L-Cysteine. O-Acetyl-L-serine + Hydrogen sulfide <=> L-Cysteine + Acetate (R00897, EC 2.5.1.47). Catalysed by cysteine synthase: cysK (FRZ67_06345).

[Reaction sequence 3 (genes listed for only part of it)]
1) L-Aspartate => 4-Phospho-L-aspartate. ATP + L-Aspartate <=> ADP + 4-Phospho-L-aspartate (R00480, EC 2.7.2.4). Catalysed by aspartate kinase: FRZ67_22395, FRZ67_00330; bifunctional aspartokinase / homoserine dehydrogenase 1: thrA (FRZ67_04215).
2) 4-Phospho-L-aspartate => L-Aspartate 4-semialdehyde. L-Aspartate 4-semialdehyde + Orthophosphate + NADP+ <=> 4-Phospho-L-aspartate + NADPH + H+ (R02291, EC 1.2.1.11). Catalysed by aspartate-semialdehyde dehydrogenase: FRZ67_14485.
3) L-Aspartate 4-semialdehyde <=> L-Homoserine. L-Homoserine + NAD+ <=> L-Aspartate 4-semialdehyde + NADH + H+ (R01773, EC 1.1.1.3). Catalysed by homoserine dehydrogenase: FRZ67_00695; bifunctional aspartokinase / homoserine dehydrogenase 1: thrA. Alternatively: L-Homoserine + NADP+ <=> L-Aspartate 4-semialdehyde + NADPH + H+ (R01775, EC 1.1.1.3). Catalysed by homoserine dehydrogenase: FRZ67_00695; bifunctional aspartokinase / homoserine dehydrogenase 1: thrA.
4) L-Homoserine <=> O-Succinyl-L-homoserine. Succinyl-CoA + L-Homoserine <=> CoA + O-Succinyl-L-homoserine (R01777, EC 2.3.1.46). Catalysed by homoserine O-acetyltransferase/O-succinyltransferase: metX (FRZ67_00700).
5) O-Succinyl-L-homoserine => L-Cystathionine. Reaction R03260. No gene is listed for this step.
6) From the product of step 3: L-Homoserine => O-Phospho-L-homoserine. ATP + L-Homoserine <=> ADP + O-Phospho-L-homoserine (R01771, EC 2.7.1.39). Catalysed by homoserine kinase: FRZ67_04220.
7) O-Phospho-L-homoserine => L-Cystathionine. Reaction R13363. No gene is listed for this step.
8) L-Cystathionine => L-Homocysteine. L-Cystathionine + H2O <=> L-Homocysteine + Ammonia + Pyruvate (R01286, EC 4.4.1.13). Catalysed by cysteine-S-conjugate beta-lyase: FRZ67_00710, FRZ67_12030, FRZ67_04100.
9) L-Homocysteine => L-Methionine. 5-Methyltetrahydrofolate + L-Homocysteine <=> Tetrahydrofolate + L-Methionine (R00946, EC 2.1.1.13). Catalysed by 5-methyltetrahydrofolate--homocysteine methyltransferase: FRZ67_15025, metH (FRZ67_15030).

[Further reactions]
Methanethiol => L-Methionine. O-Acetyl-L-homoserine + Methanethiol <=> L-Methionine + Acetate (R00651, EC 2.5.1.49). Catalysed by O-acetylhomoserine (thiol)-lyase: FRZ67_00705.
L-Homoserine => O-Acetyl-L-homoserine. Acetyl-CoA + L-Homoserine <=> CoA + O-Acetyl-L-homoserine (R01776, EC 2.3.1.31). Catalysed by homoserine O-acetyltransferase/O-succinyltransferase: metX.
O-Acetyl-L-homoserine => L-Homocysteine. O-Acetyl-L-homoserine + Hydrogen sulfide <=> L-Homocysteine + Acetate (R01287, EC 2.5.1.49). Catalysed by O-acetylhomoserine (thiol)-lyase: FRZ67_00705.
O-Acetyl-L-homoserine => L-Homocysteine. O-Acetyl-L-homoserine + Thiosulfate + Thioredoxin + H+ <=> L-Homocysteine + Sulfite + Thioredoxin disulfide + Acetate (R02026). Catalysed by O-acetylhomoserine (thiol)-lyase: FRZ67_00705.
2-Oxobutanoate <=> (S)-2-Aminobutanoate. (S)-2-Aminobutanoate + 2-Oxoglutarate <=> 2-Oxobutanoate + L-Glutamate (R10991, EC 2.6.1.42). Catalysed by branched-chain amino acid aminotransferase: FRZ67_07495, FRZ67_07285, FRZ67_08705.
O-Succinyl-L-homoserine => L-Homocysteine. O-Succinyl-L-homoserine + Hydrogen sulfide <=> L-Homocysteine + Succinate (R01288, EC 2.5.1.-). Catalysed by O-succinylhomoserine sulfhydrylase: FRZ67_21640.
L-Cysteine <=> Pyruvate. L-Cysteine + H2O <=> Hydrogen sulfide + Pyruvate + Ammonia (R00782, EC 4.4.1.13). Catalysed by cysteine-S-conjugate beta-lyase: FRZ67_00710, FRZ67_12030, FRZ67_04100.
3-Sulfino-L-alanine => 3-Sulfinylpyruvate. 3-Sulfino-L-alanine + 2-Oxoglutarate <=> 3-Sulfinylpyruvate + L-Glutamate (R02619, EC 2.6.1.1). Catalysed by aspartate aminotransferase: FRZ67_02980, FRZ67_20250.
L-Cysteine <=> Mercaptopyruvate. L-Cysteine + 2-Oxoglutarate <=> Mercaptopyruvate + Glutamate (R00896, EC 2.6.1.1). Catalysed by aspartate aminotransferase: FRZ67_02980, FRZ67_20250.
L-Cysteate <=> 3-Sulfopyruvate. L-Cysteate + 2-Oxoglutarate <=> 3-Sulfopyruvate + L-Glutamate (R02433, EC 2.6.1.1). Catalysed by aspartate aminotransferase: FRZ67_02980, FRZ67_20250.
L-Cystine => Thiocysteine. L-Cystine + H2O <=> Pyruvate + Ammonia + Thiocysteine (R02408, EC 4.4.1.13). Catalysed by cysteine-S-conjugate beta-lyase: FRZ67_00710, FRZ67_12030, FRZ67_04100.
L-Serine => Dehydroalanine. L-Serine <=> Dehydroalanine + H2O (R00590, EC 4.3.1.17). Catalysed by L-serine dehydratase: FRZ67_02995.
O-Phospho-L-serine <=> 3-Phosphonooxypyruvate. O-Phospho-L-serine + 2-Oxoglutarate <=> 3-Phosphonooxypyruvate + L-Glutamate (R04173, EC 2.6.1.52). Catalysed by phosphoserine aminotransferase: serC (FRZ67_11325).
3-Phosphonooxypyruvate <=> 3-Phospho-D-glycerate. 3-Phospho-D-glycerate + NAD+ <=> 3-Phosphonooxypyruvate + NADH + H+ (R01513, EC 1.1.1.95). Catalysed by D-3-phosphoglycerate dehydrogenase / 2-oxoglutarate reductase: FRZ67_09770, serA (FRZ67_22950).
O-Phospho-L-serine => L-Cysteine. O-Phospho-L-serine + Hydrogen sulfide <=> L-Cysteine + Orthophosphate (R07274, EC 2.5.1.47). Catalysed by cysteine synthase: cysK.
O-Acetyl-L-serine => S-Sulfo-L-cysteine. O-Acetyl-L-serine + Thiosulfate <=> S-Sulfo-L-cysteine + Acetate (R03132, EC 2.5.1.144). Catalysed by S-sulfo-L-cysteine synthase (O-acetyl-L-serine-dependent): cysM (FRZ67_01540).
L-Methionine S-oxide => L-Methionine. L-Methionine + Thioredoxin disulfide + H2O <=> L-Methionine S-oxide + Thioredoxin (R02025, EC 1.8.4.14). Catalysed by L-methionine (R)-S-oxide reductase: FRZ67_14535.
(2R)-3-Sulfolactate <=> 3-Sulfopyruvate. (2R)-3-Sulfolactate + NAD+ <=> 3-Sulfopyruvate + NADH + H+ (R07136, EC 1.1.1.37). Catalysed by malate dehydrogenase: mdh (FRZ67_08240).

This pathway is Cysteine and methionine metabolism - Panacibacter ginsenosidivorans.
KEGG pathway pgin00270
Class: Metabolism > Amino acid metabolism

[Modules complete in this genome]
Cysteine biosynthesis, serine => cysteine (M00021)
Methionine degradation (M00035)
